Organism: Metallosphaera sedula DSM 5348. Proteins placed by automatic annotation (unreviewed entries).

Sub-pathway: AMP from IMP
Step 1 of 2: adenylosuccinate synthase (EC 6.3.4.4). Genes: purA (Msed_0015, A4YCP0)
  IMP + L-aspartate + GTP = N(6)-(1,2-dicarboxyethyl)-AMP + GDP + phosphate + 2 H(+) [RHEA:15753]
Step 2 of 2: adenylosuccinate lyase (EC 4.3.2.2). Genes: Msed_0018 (A4YCP3)
  N(6)-(1,2-dicarboxyethyl)-AMP = fumarate + AMP [RHEA:16853]
  (2S)-2-[5-amino-1-(5-phospho-beta-D-ribosyl)imidazole-4-carboxamido]succinate = 5-amino-1-(5-phospho-beta-D-ribosyl)imidazole-4-carboxamide + fumarate [RHEA:23920]

Pathway: AMP biosynthesis via de novo pathway (purine metabolism) in Metallosphaera sedula DSM 5348.
